A KEGG organism pathway
Organism: Saimiri boliviensis boliviensis (Bolivian squirrel monkey) (Eukaryotes > Animals > Mammals > Primates)
Genes are placed on KEGG's reference pathway by orthology. The organism may not use every step.

## Interactions and regulation (reference wiring, genes placed by orthology)
* L-Glutamate activates GRM1 and GRIA1/GRIA2/GRIA3.
* GRM1 activates GNAQ.
* GNAQ activates PLCB3 group (PLCB3, PLCB4, PLCB1, PLCB2).
* PLCB3 group activates Diacylglycerol and D-myo-Inositol 1,4,5-trisphosphate.
* D-myo-Inositol 1,4,5-trisphosphate activates ITPR1/ITPR2/ITPR3.
* Diacylglycerol activates PRKCA/PRKCB/PRKCG.
* PRKCA/PRKCB/PRKCG has lost its interaction with TRPC3.
* Calcium cation activates RYR1.
* ATXN2 group (ATXN2, ATXN3L, ATXN3, 101050764 [ATXN2]) activates ITPR1/ITPR2/ITPR3.
* PDYN activates GRIN1 group (GRIN1, GRIN2A, GRIN2B, GRIN2C, GRIN2D, GRIN3A, GRIN3B).
* OMA1 activates OPA1.
* PRKCA/PRKCB/PRKCG inhibits TRPC3.
* SPTBN2 inhibits GRM1.
* ATXN3L/ATXN3 indirectly inhibits the complex of PSMA6 group (PSMA6, PSMA2, PSMA4, PSMA8, PSMA7, PSMA5, PSMA1, PSMA3, PSMB6, PSMB7, PSMB3, PSMB2, PSMB5, PSMB1, PSMB4, 101046817 [PSMA1]) + PSMC2 group (PSMC2, PSMC1, PSMC4, PSMC6, PSMC3, PSMC5, PSMD2, PSMD1, PSMD3, PSMD9, PSMD12, PSMD11, PSMD6, PSMD7, PSMD13, PSMD4, PSMD14, PSMD8, ADRM1, SHFM1, 104650040 [PSMC2]).
* The complex of ERN1 + TRAF2 activates MAP3K5.
* MAP3K5 activates MAPK9/MAPK8/MAPK10.
* ATXN1L/ATXN1 inhibits KAT5.
* The complex of KAT5 + RORA has lost its interaction with ITPR1, ATP2A3/ATP2A1/ATP2A2, TRPC3, SLC1A6 and GRM1.
* AMBRA1 activates BECN1/101040915 [BECN] by phosphorylation.
* ATXN3L/ATXN3 has lost its interaction with BECN1/101040915 [BECN].
* PUM2/PUM1 has lost its interaction with ATXN1L/ATXN1.
* MTOR inhibits ULK1/ULK2 by phosphorylation.
* PIK3C3 activates 1-Phosphatidyl-1D-myo-inositol 3-phosphate.
* 1-Phosphatidyl-1D-myo-inositol 3-phosphate activates WIPI1/WIPI2.
* ATG2A/ATG2B binds WIPI1/WIPI2.
* TBPL2/TBP/TBPL1 has lost its interaction with XBP1 and MYOD1.
* TBPL2/TBP/TBPL1 inhibits RBPJ/RBPJL, SP1, GTF2B and NFYA.
* RELN activates VLDLR.
* VLDLR binds DAB1.
* DAB1 activates PIK3CB group (PIK3CB, PIK3CA, PIK3CD, PIK3R1, PIK3R2, PIK3R3).
* PIK3CB group activates AKT1/AKT2/AKT3.

## Genes
* PIK3C3 (101045444): phosphatidylinositol 3-kinase catalytic subunit type 3 [K00914; EC 2.7.1.137]
* PIK3CB (101027982): phosphatidylinositol 4,5-bisphosphate 3-kinase catalytic subunit beta isoform isoform X1 [K00922; EC 2.7.1.153]
* PIK3CA (101029768): phosphatidylinositol 4,5-bisphosphate 3-kinase catalytic subunit alpha isoform [K00922; EC 2.7.1.153]
* PIK3CD (101052779): phosphatidylinositol 4,5-bisphosphate 3-kinase catalytic subunit delta isoform isoform X1 [K00922; EC 2.7.1.153]
* PIK3R1 (101032496): phosphatidylinositol 3-kinase regulatory subunit alpha isoform X1 [K02649]
* PIK3R2 (101033359): phosphatidylinositol 3-kinase regulatory subunit beta [K02649]
* PIK3R3 (101050592): phosphatidylinositol 3-kinase regulatory subunit gamma isoform X1 [K02649]
* PRKCA (101046010): protein kinase C alpha type isoform X1 [K02677; EC 2.7.11.13]
* PSMA1 (101046358): proteasome subunit alpha type-1 [K02725; EC 3.4.25.1]
* 101046817: LOW QUALITY PROTEIN: proteasome subunit alpha type-1-like [K02725; EC 3.4.25.1]
* PSMA2 (101049293): proteasome subunit alpha type-2 [K02726; EC 3.4.25.1]
* PSMA3 (101053223): proteasome subunit alpha type-3 [K02727; EC 3.4.25.1]
* PSMA4 (101049260): proteasome subunit alpha type-4 [K02728; EC 3.4.25.1]
* PSMA5 (101029804): proteasome subunit alpha type-5 [K02729; EC 3.4.25.1]
* PSMA6 (101049858): proteasome subunit alpha type-6 [K02730; EC 3.4.25.1]
* PSMA8 (101040963): proteasome subunit alpha type-7-like isoform X1 [K02731; EC 3.4.25.1]
* PSMA7 (101046957): proteasome subunit alpha type-7 [K02731; EC 3.4.25.1]
* PSMB1 (101040985): proteasome subunit beta type-1 [K02732; EC 3.4.25.1]
* PSMB2 (101050480): proteasome subunit beta type-2 [K02734; EC 3.4.25.1]
* PSMB3 (101052796): proteasome subunit beta type-3 [K02735; EC 3.4.25.1]
* PSMB4 (101037466): proteasome subunit beta type-4 [K02736; EC 3.4.25.1]
* PSMB5 (101036697): proteasome subunit beta type-5 [K02737; EC 3.4.25.1]
* PSMB6 (101036005): proteasome subunit beta type-6 isoform X1 [K02738; EC 3.4.25.1]
* PSMB7 (101028673): proteasome subunit beta type-7 [K02739; EC 3.4.25.1]
* PSMD2 (101041527): 26S proteasome non-ATPase regulatory subunit 2 [K03028]
* PSMD4 (101036826): 26S proteasome non-ATPase regulatory subunit 4 isoform X1 [K03029]
* PSMD14 (101043814): 26S proteasome non-ATPase regulatory subunit 14 [K03030]
* PSMD8 (101047735): 26S proteasome non-ATPase regulatory subunit 8 [K03031]
* PSMD1 (101038549): 26S proteasome non-ATPase regulatory subunit 1 [K03032]
* PSMD3 (101040762): 26S proteasome non-ATPase regulatory subunit 3 [K03033]
* PSMD12 (101039816): 26S proteasome non-ATPase regulatory subunit 12 [K03035]
* PSMD11 (101049689): 26S proteasome non-ATPase regulatory subunit 11 [K03036]
* PSMD6 (101034589): 26S proteasome non-ATPase regulatory subunit 6 [K03037]
* PSMD7 (101037220): 26S proteasome non-ATPase regulatory subunit 7 [K03038]
* PSMD13 (101049458): 26S proteasome non-ATPase regulatory subunit 13 [K03039]
* PSMC2 (101035203): 26S protease regulatory subunit 7 [K03061]
* 104650040: 26S protease regulatory subunit 7-like [K03061]
* PSMC1 (101050505): 26S protease regulatory subunit 4 [K03062]
* PSMC4 (101038431): 26S protease regulatory subunit 6B [K03063]
* PSMC6 (101042596): 26S protease regulatory subunit 10B [K03064]
* PSMC3 (101029070): 26S protease regulatory subunit 6A [K03065]
* PSMC5 (101037999): 26S protease regulatory subunit 8 [K03066]
* TBPL2 (101038765): TATA box-binding protein-like protein 2 [K03120]
* TBP (101040658): TATA-box-binding protein [K03120]
* TBPL1 (101046128): TATA box-binding protein-like protein 1 [K03120]
* GTF2B (101049664): transcription initiation factor IIB [K03124]
* TRAF2 (101035434): TNF receptor-associated factor 2 [K03173; EC 2.3.2.27]
* CACNA1A (101046396): voltage-dependent P/Q-type calcium channel subunit alpha-1A [K04344]
* MAP3K5 (101034123): mitogen-activated protein kinase kinase kinase 5 [K04426; EC 2.7.11.25]
* MAPK9 (101027742): mitogen-activated protein kinase 9 isoform X4 [K04440; EC 2.7.11.24]
* MAPK8 (101039160): mitogen-activated protein kinase 8 isoform X1 [K04440; EC 2.7.11.24]
* MAPK10 (101048066): mitogen-activated protein kinase 10 isoform X1 [K04440; EC 2.7.11.24]
* AKT1 (101034861): RAC-alpha serine/threonine-protein kinase [K04456; EC 2.7.11.1]
* AKT2 (101040766): RAC-beta serine/threonine-protein kinase isoform X1 [K04456; EC 2.7.11.1]
* AKT3 (101045714): RAC-gamma serine/threonine-protein kinase isoform X1 [K04456; EC 2.7.11.1]
* GRM1 (101036619): metabotropic glutamate receptor 1 isoform X1 [K04603]
* GNAQ (101051855): guanine nucleotide-binding protein G(q) subunit alpha [K04634]
* SP1 (101048381): transcription factor Sp1 [K04684]
* KCNC3 (101045751): potassium voltage-gated channel subfamily C member 3 [K04889]
* KCND3 (101050247): potassium voltage-gated channel subfamily D member 3 [K04893]
* ITPR1 (101029556): inositol 1,4,5-trisphosphate receptor type 1 isoform X1 [K04958]
* ITPR2 (101049881): inositol 1,4,5-trisphosphate receptor type 2 [K04959]
* ITPR3 (101048916): inositol 1,4,5-trisphosphate receptor type 3 [K04960]
* RYR1 (101040405): ryanodine receptor 1 [K04961]
* TRPC3 (101054208): short transient receptor potential channel 3 isoform X1 [K04966]
* GRIA1 (101028413): glutamate receptor 1 isoform X2 [K05197]
* GRIA2 (101037380): glutamate receptor 2 isoform X1 [K05198]
* GRIA3 (101030124): glutamate receptor 3 isoform X2 [K05199]
* GRIN1 (101054145): glutamate receptor ionotropic, NMDA 1 [K05208]
* GRIN2A (101030380): glutamate receptor ionotropic, NMDA 2A isoform X1 [K05209]
* GRIN2B (101036659): glutamate receptor ionotropic, NMDA 2B [K05210]
* GRIN2C (101040894): glutamate receptor ionotropic, NMDA 2C [K05211]
* GRIN2D (101036810): glutamate receptor ionotropic, NMDA 2D [K05212]
* GRIN3A (101039341): glutamate receptor ionotropic, NMDA 3A [K05213]
* GRIN3B (101032406): glutamate receptor ionotropic, NMDA 3B [K05214]
* SLC1A6 (101032059): excitatory amino acid transporter 4 isoform X1 [K05617]
* ATP2A3 (101036977): LOW QUALITY PROTEIN: sarcoplasmic/endoplasmic reticulum calcium ATPase 3 [K05853; EC 7.2.2.10]
* ATP2A1 (101049289): sarcoplasmic/endoplasmic reticulum calcium ATPase 1 [K05853; EC 7.2.2.10]
* ATP2A2 (101053869): sarcoplasmic/endoplasmic reticulum calcium ATPase 2 [K05853; EC 7.2.2.10]
* PLCB3 (101029401): 1-phosphatidylinositol 4,5-bisphosphate phosphodiesterase beta-3 [K05858; EC 3.1.4.11]
* PLCB4 (101046851): 1-phosphatidylinositol 4,5-bisphosphate phosphodiesterase beta-4 isoform X3 [K05858; EC 3.1.4.11]
* PLCB1 (101047168): 1-phosphatidylinositol 4,5-bisphosphate phosphodiesterase beta-1 isoform X2 [K05858; EC 3.1.4.11]
* PLCB2 (101052271): 1-phosphatidylinositol 4,5-bisphosphate phosphodiesterase beta-2 isoform X1 [K05858; EC 3.1.4.11]
* VDAC1 (101031406): voltage-dependent anion-selective channel protein 1 [K05862]
* 104649961: LOW QUALITY PROTEIN: voltage-dependent anion-selective channel protein 1-like [K05862]
* 101030497: LOW QUALITY PROTEIN: ADP/ATP translocase 2-like [K05863]
* SLC25A31 (101034520): ADP/ATP translocase 4 [K05863]
* 101036833: ADP/ATP translocase 3 [K05863]
* 101037746: LOW QUALITY PROTEIN: ADP/ATP translocase 3-like [K05863]
* SLC25A6 (101039411): ADP/ATP translocase 3 [K05863]
* SLC25A4 (101043018): LOW QUALITY PROTEIN: ADP/ATP translocase 1 [K05863]
* 101048239: LOW QUALITY PROTEIN: ADP/ATP translocase 3-like [K05863]
* RBPJ (101051066): recombining binding protein suppressor of hairless isoform X3 [K06053]
* RBPJL (101051431): recombining binding protein suppressor of hairless-like protein isoform X1 [K06053]
* RELN (101049210): reelin [K06249; EC 3.4.21.-]
* ADRM1 (101048232): proteasomal ubiquitin receptor ADRM1 [K06691]
* PSMD9 (101042285): 26S proteasome non-ATPase regulatory subunit 9 isoform X1 [K06693]
* MTOR (101047083): serine/threonine-protein kinase mTOR [K07203; EC 2.7.11.1]
* NFYA (101031634): nuclear transcription factor Y subunit alpha isoform X1 [K08064]
* ULK2 (101047479): serine/threonine-protein kinase ULK2 [K08269; EC 2.7.11.1]
* ATG13 (101046974): autophagy-related protein 13 isoform X4 [K08331]
* PIK3R4 (101052638): phosphoinositide 3-kinase regulatory subunit 4 [K08333; EC 2.7.11.1]
* BECN1 (101034503): beclin-1 isoform X2 [K08334]
* 101040915: beclin-2-like [K08334]
* RORA (101049593): nuclear receptor ROR-alpha isoform X1 [K08532]
* 101033270: cytochrome c [K08738]
* 101034412: cytochrome c [K08738]
* ERN1 (101028157): serine/threonine-protein kinase/endoribonuclease IRE1 [K08852; EC 2.7.11.1, 3.1.26.-]
* AFG3L2 (101027413): AFG3-like protein 2 isoform X2 [K08956; EC 3.4.24.-]
* 101034410: AFG3-like protein 1 [K08956; EC 3.4.24.-]
* 101054329: LOW QUALITY PROTEIN: AFG3-like protein 1 [K08956; EC 3.4.24.-]
* XBP1 (101051328): LOW QUALITY PROTEIN: X-box-binding protein 1 [K09027]
* MYOD1 (101042924): myoblast determination protein 1 [K09064]
* PPIF (101032370): peptidyl-prolyl cis-trans isomerase F, mitochondrial [K09565; EC 5.2.1.8]
* SHFM1 (101052283): 26S proteasome complex subunit DSS1 isoform X2 [K10881]
* KAT5 (101041150): histone acetyltransferase KAT5 isoform X4 [K11304; EC 2.3.1.48]
* ATXN3L (101036136): putative ataxin-3-like protein [K11863; EC 3.4.22.-]
* ATXN3 (101043060): LOW QUALITY PROTEIN: ataxin-3 [K11863; EC 3.4.22.-]
* NOP56 (101051466): nucleolar protein 56 [K14564]
* VDAC2 (101038914): voltage-dependent anion-selective channel protein 2 [K15040]
* VDAC3 (101045138): voltage-dependent anion-selective channel protein 3 isoform X2 [K15041]
* PDYN (101047219): proenkephalin-B [K15840]
* OPA1 (101045571): optic atrophy protein 1 [K17079; EC 3.6.5.5]
* RB1CC1 (101048922): LOW QUALITY PROTEIN: RB1-inducible coiled-coil protein 1 [K17589]
* 101037759: twinkle mtDNA helicase [K17680; EC 5.6.2.3]
* ATG14 (101032849): beclin 1-associated autophagy-related key regulator [K17889]
* ATG2A (101031928): autophagy-related protein 2 [K17906]
* ATG2B (101044943): autophagy-related protein 2 [K17906]
* WIPI1 (101032537): autophagy-related protein 18 [K17908]
* WIPI2 (101035498): autophagy-related protein 18 [K17908]
* PUM2 (101030979): pumilio RNA-binding family [K17943]
* PUM1 (101053153): pumilio RNA-binding family [K17943]
* AMBRA1 (101046668): activating molecule in BECN1-regulated autophagy protein 1 [K17985]
* ATXN10 (101048234): ataxin-10 [K19323]
* BEAN1 (101041768): protein BEAN1 [K19324]
* PRKCB (101039384): protein kinase C beta type isoform X1 [K19662; EC 2.7.11.13]
* PRKCG (101032613): protein kinase C gamma type [K19663; EC 2.7.11.13]
* ATG101 (101040731): autophagy-related protein 101 [K19730]
* VLDLR (101050258): very low-density lipoprotein receptor [K20053]
* DAB1 (101045522): disabled homolog 1 [K20054]
* CIC (101052334): LOW QUALITY PROTEIN: protein capicua homolog [K20225]
* MCU (101031167): calcium uniporter protein, mitochondrial [K20858]
* 101028365: nuclear receptor-binding factor 2 [K21246]
* NRBF2 (101047052): nuclear receptor-binding factor 2 [K21246]
* ULK1 (101030459): serine/threonine-protein kinase ULK1 [K21357; EC 2.7.11.1]
* OMA1 (101044986): metalloendopeptidase OMA1, mitochondrial isoform X1 [K23010; EC 3.4.24.-]
* ATXN1L (101031424): ataxin-1 [K23616]
* ATXN1 (101038016): ataxin-1 [K23616]
* ATXN2 (101048648): ataxin-2 [K23625]
* 101050764: ataxin-2 [K23625]
* FGF14 (101034950): fibroblast growth factor 14 isoform X2 [K23920]
* SPTBN2 (101050402): spectrin beta chain, non-erythrocytic 2 [K23932]

Name of this pathway: Spinocerebellar ataxia - Saimiri boliviensis boliviensis (Bolivian squirrel monkey)
KEGG pathway sbq05017
Class: Human Diseases > Neurodegenerative disease
